Organism: Acromyrmex heyeri. Proteins placed by automatic annotation (unreviewed entries).

Other members. Genes: G6Z77_0010613 (A0A836JZG2)

Pathway: sulfur metabolism (energy metabolism) in Acromyrmex heyeri.
